Organism: Segatella copri DSM 18205, genome GCF_020735445.1 (Bacteroidota); 9 of 18 orthologous groups of one pathway present.

- GpsA, Glycerol-3-phosphate dehydrogenase (COG0240; EC 1.1.1.94): LK433_RS06315 (WP_006847212.1, 332 aa)
  (1) sn-glycerol 3-phosphate + NAD(+) = dihydroxyacetone phosphate + NADH + H(+). (2) sn-glycerol 3-phosphate + NADP(+) = dihydroxyacetone phosphate + NADPH + H(+)
- Idi, Isopentenyldiphosphate isomerase (COG1443; EC 5.3.3.2): LK433_RS10830 (WP_006846843.1, 166 aa)
  isopentenyl diphosphate = dimethylallyl diphosphate
- Dxr, 1-deoxy-D-xylulose 5-phosphate reductoisomerase (COG0743; EC 1.1.1.267): LK433_RS03440 (WP_006847967.1, 386 aa)
  2-C-methyl-D-erythritol 4-phosphate + NADP(+) = 1-deoxy-D-xylulose 5-phosphate + NADPH + H(+)
- IspA, Geranylgeranyl pyrophosphate synthase (COG0142; EC 2.5.1.10): LK433_RS02130 (WP_006848907.1, 325 aa), LK433_RS12925 (WP_006847789.1, 324 aa)
  isopentenyl diphosphate + (2E)-geranyl diphosphate = (2E,6E)-farnesyl diphosphate + diphosphate
- IspD, 2-C-methyl-D-erythritol 4-phosphate cytidylyltransferase (COG1211; EC 2.7.7.60): LK433_RS03330 (WP_006847990.1, 238 aa), LK433_RS03470 (WP_006847961.1, 222 aa)
  2-C-methyl-D-erythritol 4-phosphate + CTP + H(+) = 4-CDP-2-C-methyl-D-erythritol + diphosphate
- IspE, 4-diphosphocytidyl-2-C-methyl-D-erythritol 2-phosphate synthase (COG1947; EC 2.7.1.148): LK433_RS10820 (WP_006846841.1, 286 aa)
  4-CDP-2-C-methyl-D-erythritol + ATP = 4-CDP-2-C-methyl-D-erythritol 2-phosphate + ADP + H(+)
- IspF, 2-C-methyl-D-erythritol 2,4-cyclodiphosphate synthase (COG0245; EC 4.6.1.12): LK433_RS03290 (WP_006848000.1, 159 aa)
  4-CDP-2-C-methyl-D-erythritol 2-phosphate = 2-C-methyl-D-erythritol 2,4-cyclic diphosphate + CMP
- IspG, 4-hydroxy-3-methylbut-2-enyl diphosphate synthase IspG/GcpE (COG0821; EC 1.17.7.1;EC 1.17.7.3): LK433_RS02340 (WP_040553395.1, 622 aa)
  (2E)-4-hydroxy-3-methylbut-2-enyl diphosphate + 2 oxidized [2Fe-2S]-[ferredoxin] + H2O = 2-C-methyl-D-erythritol 2,4-cyclic diphosphate + 2 reduced [2Fe-2S]-[ferredoxin] + H(+); (2E)-4-hydroxy-3-methylbut-2-enyl diphosphate + oxidized [flavodoxin] + H2O + 2 H(+) = 2-C-methyl-D-erythritol 2,4-cyclic diphosphate + reduced [flavodoxin]
- IspH, 4-Hydroxy-3-methylbut-2-enyl diphosphate reductase IspH (COG0761; EC 1.17.7.4): LK433_RS12945 (WP_040553215.1, 295 aa)
  (1) isopentenyl diphosphate + 2 oxidized [2Fe-2S]-[ferredoxin] + H2O = (2E)-4-hydroxy-3-methylbut-2-enyl diphosphate + 2 reduced [2Fe-2S]-[ferredoxin] + 2 H(+). (2) dimethylallyl diphosphate + 2 oxidized [2Fe-2S]-[ferredoxin] + H2O = (2E)-4-hydroxy-3-methylbut-2-enyl diphosphate + 2 reduced [2Fe-2S]-[ferredoxin] + 2 H(+)
Not found in this genome: GlpA (COG0578), DAK1 (COG2376), GldA (COG0371), PksG (COG3425), HMG1 (COG1257), ERG12 (COG1577), ERG8 (COG3890), MVD1 (COG3407), LldD (COG1304)

Pathway or system: Isoprenoid biosynthesis.
